Pathway: Pyrimidine metabolism - Allochromatium tepidum
KEGG pathway atep00240
Organism: Allochromatium tepidum (Prokaryotes > Bacteria > other Gammaproteobacteria > Allochromatium)
Derived from the reference map by orthology, which does not show that the pathway is active here.
Class: Metabolism > Nucleotide metabolism

## Pyrimidine deoxyribonucleotide biosynthesis, UDP => dTTP (module M00938, complete in this genome)
Step 1: UDP => dUDP. dUDP + Thioredoxin disulfide + H2O <=> Thioredoxin + UDP (R02018, EC 1.17.4.1). Catalysed by ribonucleoside-diphosphate reductase alpha chain: Atep_15680; ribonucleoside-diphosphate reductase beta chain: nrdB (Atep_15770).
Step 2: dUDP <=> dUTP. ATP + dUDP <=> ADP + dUTP (R02331, EC 2.7.4.6). Catalysed by nucleoside-diphosphate kinase: ndk (Atep_07470).
Step 3: dUTP => dUMP. dUTP + H2O <=> dUMP + Diphosphate (R02100, EC 3.6.1.23). Catalysed by dUTP diphosphatase: dut (Atep_27370).
Step 4: dUMP => dTMP. dUMP + 5,10-Methylenetetrahydrofolate <=> Dihydrofolate + dTMP (R02101, EC 2.1.1.45). Catalysed by thymidylate synthase: thyA (Atep_20830).
Step 5: dTMP => dTDP. ATP + dTMP <=> ADP + dTDP (R02094, EC 2.7.4.9). Catalysed by dTMP kinase: tmk (Atep_21630).
Step 6: dTDP <=> dTTP. ATP + dTDP <=> ADP + dTTP (R02093, EC 2.7.4.6). Catalysed by nucleoside-diphosphate kinase: ndk.

## Pyrimidine ribonucleotide biosynthesis, UMP => UDP/UTP,CDP/CTP (module M00052, complete in this genome)
Step 1: UMP <=> UDP. ATP + UMP <=> ADP + UDP (R00158, EC 2.7.4.22). Catalysed by uridylate kinase: pyrH (Atep_22580).
Step 2: UDP <=> UTP. ATP + UDP <=> ADP + UTP (R00156, EC 2.7.4.6). Catalysed by nucleoside-diphosphate kinase: ndk.
Step 3: UTP => CTP. ATP + UTP + Ammonia <=> ADP + Orthophosphate + CTP (R00571, EC 6.3.4.2). Catalysed by CTP synthase: pyrG (Atep_06760). Alternatively: ATP + UTP + L-Glutamine + H2O <=> ADP + Orthophosphate + CTP + L-Glutamate (R00573, EC 6.3.4.2). Catalysed by CTP synthase: pyrG.
Step 4: CTP <=> CDP. ATP + CDP <=> ADP + CTP (R00570, EC 2.7.4.6). Catalysed by nucleoside-diphosphate kinase: ndk.

## Deoxyribonucleotide biosynthesis, ADP/GDP/CDP/UDP => dATP/dGTP/dCTP/dUTP (module M00053, complete in this genome)
Step 1: ADP => dADP. dADP + Thioredoxin disulfide + H2O <=> Thioredoxin + ADP (R02017, EC 1.17.4.1). Catalysed by ribonucleoside-diphosphate reductase alpha chain: Atep_15680; ribonucleoside-diphosphate reductase beta chain: nrdB.
Step 2: dADP => dATP. ATP + dADP <=> ADP + dATP (R01137, EC 2.7.4.6). Catalysed by nucleoside-diphosphate kinase: ndk.
Step 3: New starting compound: GDP => dGDP. dGDP + Thioredoxin disulfide + H2O <=> GDP + Thioredoxin (R02019, EC 1.17.4.1). Catalysed by ribonucleoside-diphosphate reductase alpha chain: Atep_15680; ribonucleoside-diphosphate reductase beta chain: nrdB.
Step 4: dGDP => dGTP. ATP + dGDP <=> ADP + dGTP (R01857, EC 2.7.4.6). Catalysed by nucleoside-diphosphate kinase: ndk.
Step 5: New starting compound: CDP => dCDP. dCDP + Thioredoxin disulfide + H2O <=> Thioredoxin + CDP (R02024, EC 1.17.4.1). Catalysed by ribonucleoside-diphosphate reductase alpha chain: Atep_15680; ribonucleoside-diphosphate reductase beta chain: nrdB.
Step 6: dCDP <=> dCTP. ATP + dCDP <=> ADP + dCTP (R02326, EC 2.7.4.6). Catalysed by nucleoside-diphosphate kinase: ndk.
Step 7: New starting compound: UDP => dUDP. Reaction R02018 (Atep_15680, nrdB), as in step 1 of module M00938.
Step 8: dUDP <=> dUTP. Reaction R02331 (ndk), as in step 2 of module M00938.

## De novo pyrimidine biosynthesis, glutamine (+ PRPP) => UMP (module M00051, partly present)
Step 1: L-Glutamine => Carbamoyl phosphate. 2 ATP + L-Glutamine + HCO3- + H2O <=> 2 ADP + Orthophosphate + L-Glutamate + Carbamoyl phosphate (R00575, EC 6.3.5.5). Catalysed by carbamoyl-phosphate synthase large subunit: carB (Atep_04280); carbamoyl-phosphate synthase small subunit: carA (Atep_04270).
Step 2: Carbamoyl phosphate => N-Carbamoyl-L-aspartate. Carbamoyl phosphate + L-Aspartate <=> Orthophosphate + N-Carbamoyl-L-aspartate (R01397, EC 2.1.3.2). Catalysed by aspartate carbamoyltransferase catalytic subunit: pyrB (Atep_00920).
Step 3: N-Carbamoyl-L-aspartate <=> (S)-Dihydroorotate. (S)-Dihydroorotate + H2O <=> N-Carbamoyl-L-aspartate (R01993, EC 3.5.2.3). Catalysed by dihydroorotase: pyrC_1 (Atep_00930), pyrC_2 (Atep_09100).
Step 4: (S)-Dihydroorotate <=> Orotate. (S)-Dihydroorotate + Fumarate <=> Orotate + Succinate (R01867, EC 1.3.98.1). Catalysed by dihydroorotate dehydrogenase (fumarate): Atep_27990. Alternatively: (S)-Dihydroorotate + Quinone <=> Orotate + Hydroquinone (R01868, EC 1.3.5.2). Catalysed by dihydroorotate dehydrogenase: pyrD (Atep_24410).
Step 5: Orotate + 5-Phospho-alpha-D-ribose 1-diphosphate <=> Orotidine 5'-phosphate. Orotidine 5'-phosphate + Diphosphate <=> Orotate + 5-Phospho-alpha-D-ribose 1-diphosphate (R01870, EC 2.4.2.10). Catalysed by orotate phosphoribosyltransferase: pyrE (Atep_01700).
Step 6: Orotidine 5'-phosphate => UMP. Orotidine 5'-phosphate <=> UMP + CO2 (R00965, EC 4.1.1.23). Catalysed by orotidine-5'-phosphate decarboxylase: pyrF (Atep_08020).

## Further reactions
* Uracil => UMP. UMP + Diphosphate <=> Uracil + 5-Phospho-alpha-D-ribose 1-diphosphate (R00966, EC 2.4.2.9). Catalysed by pyrimidine operon attenuation protein / uracil phosphoribosyltransferase: Atep_00910.
* UMP => Uridine. UMP + H2O <=> Uridine + Orthophosphate (R00963, EC 3.1.3.5). Catalysed by 5'/3'-nucleotidase: surE (Atep_04890); 5'-nucleotidase / UDP-sugar diphosphatase: Atep_00720.
* Uridine <=> Uracil. Uridine + Orthophosphate <=> Uracil + alpha-D-Ribose 1-phosphate (R01876, EC 2.4.2.2). Catalysed by purine/pyrimidine-nucleoside phosphorylase: Atep_08850.
* dUMP => dUDP. ATP + dUMP <=> ADP + dUDP (R02098, EC 2.7.4.9). Catalysed by dTMP kinase: tmk.
* dUMP => Deoxyuridine. dUMP + H2O <=> Deoxyuridine + Orthophosphate (R02102, EC 3.1.3.5). Catalysed by 5'/3'-nucleotidase: surE; 5'-nucleotidase / UDP-sugar diphosphatase: Atep_00720.
* dTMP => Thymidine. dTMP + H2O <=> Thymidine + Orthophosphate (R01569, EC 3.1.3.5). Catalysed by 5'/3'-nucleotidase: surE; 5'-nucleotidase / UDP-sugar diphosphatase: Atep_00720.
* Thymidine <=> Thymine + 2-Deoxy-D-ribose 1-phosphate. Thymidine + Orthophosphate <=> Thymine + 2-Deoxy-D-ribose 1-phosphate (R01570, EC 2.4.2.2). Catalysed by purine/pyrimidine-nucleoside phosphorylase: Atep_08850.
* dTTP => dTMP. dTTP + H2O <=> dTMP + Diphosphate (R11323, EC 3.6.1.9, 3.6.1.-). Catalysed by nucleoside triphosphate diphosphatase: mazG (Atep_00240); nucleoside triphosphate pyrophosphatase: Atep_24790.
* UTP => UMP. UTP + H2O <=> UMP + Diphosphate (R00662, EC 3.6.1.9, 3.6.1.-). Catalysed by nucleoside triphosphate diphosphatase: mazG; nucleoside triphosphate pyrophosphatase: Atep_24790.
* UTP => dUTP. UTP + Formate <=> dUTP + CO2 + H2O (R11635, EC 1.1.98.6). Catalysed by ribonucleoside-triphosphate reductase (formate): Atep_07970.
* CTP => CMP. CTP + H2O <=> CMP + Diphosphate (R00515, EC 3.6.1.9, 3.6.1.-). Catalysed by nucleoside triphosphate diphosphatase: mazG; nucleoside triphosphate pyrophosphatase: Atep_24790.
* Cytosine <=> Cytidine. Cytidine + Orthophosphate <=> Cytosine + alpha-D-Ribose 1-phosphate (R02296, EC 2.4.2.2). Catalysed by purine/pyrimidine-nucleoside phosphorylase: Atep_08850.
* CMP => Cytidine. CMP + H2O <=> Cytidine + Orthophosphate (R00511, EC 3.1.3.5). Catalysed by 5'/3'-nucleotidase: surE; 5'-nucleotidase / UDP-sugar diphosphatase: Atep_00720.
* CMP <=> CDP. ATP + CMP <=> ADP + CDP (R00512, EC 2.7.4.25). Catalysed by CMP/dCMP kinase: cmk (Atep_15850).
* dCMP => Deoxycytidine. dCMP + H2O <=> Deoxycytidine + Orthophosphate (R01664, EC 3.1.3.5). Catalysed by 5'/3'-nucleotidase: surE; 5'-nucleotidase / UDP-sugar diphosphatase: Atep_00720.
* dCMP <=> dCDP. ATP + dCMP <=> ADP + dCDP (R01665, EC 2.7.4.25). Catalysed by CMP/dCMP kinase: cmk.
* 2'-Deoxy-5-hydroxymethylcytidine-5'-diphosphate => 2'-Deoxy-5-hydroxymethylcytidine-5'-triphosphate. 2'-Deoxy-5-hydroxymethylcytidine-5'-diphosphate + ATP <=> 2'-Deoxy-5-hydroxymethylcytidine-5'-triphosphate + ADP (R00139, EC 2.7.4.6). Catalysed by nucleoside-diphosphate kinase: ndk.
* CTP => dCTP. CTP + Formate <=> dCTP + CO2 + H2O (R11636, EC 1.1.98.6). Catalysed by ribonucleoside-triphosphate reductase (formate): Atep_07970.
* 3'-UMP => Uridine. 3'-UMP + H2O <=> Uridine + Orthophosphate (R01877, EC 3.1.3.6). Catalysed by 5'/3'-nucleotidase: surE.
* 3'-CMP => Cytidine. 3'-CMP + H2O <=> Cytidine + Orthophosphate (R02370, EC 3.1.3.6). Catalysed by 5'/3'-nucleotidase: surE.

## Modules complete in this genome
* Pyrimidine ribonucleotide biosynthesis, UMP => UDP/UTP,CDP/CTP (M00052)
* Deoxyribonucleotide biosynthesis, ADP/GDP/CDP/UDP => dATP/dGTP/dCTP/dUTP (M00053)
* Pyrimidine deoxyribonucleotide biosynthesis, UDP => dTTP (M00938)
